Organism: Oryza brachyantha
Source: PlantRegMap (part 2 of 3)
Method: promoter scan with the factor's binding motif, no further support

Genes with the motif in their promoter, continued:
OB03G28110, OB03G28160, OB03G28190, OB03G28210, OB03G28250, OB03G28280, OB03G28300, OB03G28330, OB03G28370, OB03G28380, OB03G28440, OB03G28490, OB03G28510, OB03G28580, OB03G28700, OB03G28720, OB03G28730, OB03G28780, OB03G28790, OB03G28980, OB03G28990, OB03G29000, OB03G29070, OB03G29110, OB03G29130,
OB03G29170, OB03G29190, OB03G29330, OB03G29360, OB03G29440, OB03G29450, OB03G29590, OB03G29620, OB03G29640, OB03G29650, OB03G29670, OB03G29710, OB03G29720, OB03G29760, OB03G29840, OB03G29870, OB03G29920, OB03G29940, OB03G29960, OB03G29970, OB03G30020, OB03G30070, OB03G30080, OB03G30110, OB03G30140,
OB03G30150, OB03G30170, OB03G30180, OB03G30220, OB03G30230, OB03G30260, OB03G30300, OB03G30350, OB03G30370, OB03G30390, OB03G30410, OB03G30440, OB03G30510, OB03G30530, OB03G30540, OB03G30630, OB03G30660, OB03G30700, OB03G30740, OB03G30770, OB03G30790, OB03G30830, OB03G31190, OB03G31240, OB03G31310,
OB03G31400, OB03G31420, OB03G31430, OB03G31490, OB03G31550, OB03G31690, OB03G31880, OB03G31890, OB03G31960, OB03G31980, OB03G32140, OB03G32220, OB03G32270, OB03G32330, OB03G32380, OB03G32450, OB03G32480, OB03G32610, OB03G32720, OB03G32780, OB03G32810, OB03G32840, OB03G32910, OB03G32950, OB03G32990,
OB03G33030, OB03G33070, OB03G33190, OB03G33230, OB03G33320, OB03G33460, OB03G33480, OB03G33510, OB03G33580, OB03G33590, OB03G33620, OB03G33850, OB03G33900, OB03G34010, OB03G34060, OB03G34150, OB03G34160, OB03G34190, OB03G34220, OB03G34260, OB03G34280, OB03G34320, OB03G34340, OB03G34350, OB03G34410,
OB03G34580, OB03G34590, OB03G34610, OB03G34620, OB03G34640, OB03G34650, OB03G34710, OB03G34750, OB03G34840, OB03G34870, OB03G34890, OB03G35030, OB03G35110, OB03G35130, OB03G35170, OB03G35180, OB03G35200, OB03G35240, OB03G35310, OB03G35400, OB03G35430, OB03G35480, OB03G35530, OB03G35560, OB03G35620,
OB03G35650, OB03G35660, OB03G35750, OB03G35840, OB03G35890, OB03G35920, OB03G35950, OB03G35960, OB03G36060, OB03G36140, OB03G36240, OB03G36250, OB03G36280, OB03G36350, OB03G36360, OB03G36400, OB03G36430, OB03G36440, OB03G36470, OB03G36480, OB03G36530, OB03G36560, OB03G36680, OB03G36790, OB03G36820,
OB03G36830, OB03G36840, OB03G36900, OB03G36910, OB03G36990, OB03G37010, OB03G37030, OB03G37050, OB03G37090, OB03G37110, OB03G37120, OB03G37230, OB03G37240, OB03G37250, OB03G37330, OB03G37370, OB03G37410, OB03G37550, OB03G37560, OB03G37600, OB03G37630, OB03G37680, OB03G37860, OB03G37900, OB03G37910,
OB03G37920, OB03G37950, OB03G37960, OB03G37970, OB03G37990, OB03G38000, OB03G38030, OB03G38160, OB03G38320, OB03G38350, OB03G38420, OB03G38430, OB03G38440, OB03G38530, OB03G38550, OB03G38600, OB03G38630, OB03G38710, OB03G38760, OB03G38770, OB03G38840, OB03G38860, OB03G38870, OB03G38900, OB03G38910,
OB03G38950, OB03G38990, OB03G39070, OB03G39160, OB03G39170, OB03G39180, OB03G39290, OB03G39320, OB03G39350, OB03G39360, OB03G39440, OB03G39450, OB03G39460, OB03G39470, OB03G39480, OB03G39490, OB03G39560, OB03G39580, OB03G39650, OB03G39770, OB03G39800, OB03G39830, OB03G39860, OB03G39870, OB03G39880,
OB03G39960, OB03G40050, OB03G40060, OB03G40080, OB03G40140, OB03G40150, OB03G40170, OB03G40260, OB03G40390, OB03G40430, OB03G40490, OB03G40500, OB03G40510, OB03G40680, OB03G40710, OB03G40720, OB03G40750, OB03G40890, OB03G40920, OB03G40940, OB03G41030, OB03G41070, OB03G41080, OB03G41110, OB03G41130,
OB03G41140, OB03G41150, OB03G41290, OB03G41340, OB03G41460, OB03G41520, OB03G41540, OB03G41570, OB03G41580, OB03G41630, OB03G41670, OB03G41750, OB03G41820, OB03G41840, OB03G41900, OB03G41950, OB03G41960, OB03G42030, OB03G42090, OB03G42100, OB03G42230, OB03G42240, OB03G42250, OB03G42340, OB03G42360,
OB03G42420, OB03G42520, OB03G42560, OB03G42590, OB03G42610, OB03G42650, OB03G42680, OB03G42720, OB03G42780, OB03G42790, OB03G42820, OB03G42830, OB03G42870, OB03G42880, OB03G42900, OB03G42920, OB03G42930, OB03G42940, OB03G43080, OB03G43120, OB03G43130, OB03G43170, OB03G43180, OB03G43300, OB03G43310,
OB03G43320, OB03G43330, OB03G43380, OB03G43420, OB03G43470, OB03G43500, OB03G43520, OB03G43550, OB03G43590, OB03G43650, OB03G43690, OB03G43720, OB03G43880, OB03G43940, OB03G44000, OB03G44060, OB03G44120, OB03G44130, OB03G44140, OB03G44160, OB03G44170, OB03G44190, OB03G44240, OB03G44250, OB03G44290,
OB03G44310, OB03G44350, OB03G44360, OB03G44370, OB03G44410, OB03G44420, OB03G44440, OB03G44460, OB03G44500, OB03G44540, OB03G44580, OB03G44610, OB03G44640, OB03G44740, OB03G44790, OB03G44800, OB03G44830, OB03G44840, OB03G44890, OB03G44920, OB03G44990, OB03G45040, OB03G45050, OB03G45080, OB03G45270,
OB03G45340, OB03G45380, OB03G45420, OB03G45500, OB03G45620, OB03G45640, OB03G45650, OB03G45660, OB03G45750, OB03G45760, OB03G45790, OB03G45840, OB03G45900, OB03G45930, OB03G45970, OB03G46020, OB03G46040, OB03G46110, OB03G46120, OB03G46130, OB03G46250, OB03G46340, OB03G46380, OB03G46390, OB03G46410,
OB03G46440, OB03G46450, OB03G46460, OB03G46520, OB03G46530, OB03G46540, OB03G46630, OB03G46780, OB03G46800, OB03G46920, OB03G46940, OB03G46980, OB03G47000, OB03G47040, OB03G47050, OB03G47100, OB03G47150, OB03G47220, OB03G47260, OB03G47270, OB03G47290, OB03G47300, OB03G47340, OB03G47480, OB03G47550,
OB03G47610, OB03G47670, OB03G47680, OB03G47720, OB03G47810, OB03G47850, OB03G47910, OB03G48040, OB03G48070, OB03G48080, OB03G48110, OB03G48140, OB03G48180, OB03G48250, OB03G48370, OB03G48430, OB03G48440, OB03G48460, OB03G48470, OB03G48580, OB03G48740, OB03G48770, OB03G48790, OB03G48810, OB03G48820,
OB03G48840, OB03G48890, OB04G10010, OB04G10050, OB04G10060, OB04G10090, OB04G10120, OB04G10170, OB04G10190, OB04G10200, OB04G10280, OB04G10380, OB04G10580, OB04G10590, OB04G10600, OB04G10670, OB04G10690, OB04G10700, OB04G10710, OB04G10760, OB04G10770, OB04G10780, OB04G10810, OB04G10840, OB04G10890,
OB04G11030, OB04G11080, OB04G11190, OB04G11210, OB04G11280, OB04G11290, OB04G11330, OB04G11380, OB04G11450, OB04G11490, OB04G11550, OB04G11770, OB04G11840, OB04G11890, OB04G11920, OB04G11950, OB04G11960, OB04G12020, OB04G12050, OB04G12110, OB04G12120, OB04G12150, OB04G12230, OB04G12240, OB04G12280,
OB04G12480, OB04G12510, OB04G12550, OB04G12910, OB04G12960, OB04G12970, OB04G13010, OB04G13050, OB04G13060, OB04G13100, OB04G13210, OB04G13260, OB04G13300, OB04G13310, OB04G13360, OB04G13370, OB04G13380, OB04G13410, OB04G13440, OB04G13460, OB04G13510, OB04G13520, OB04G13540, OB04G13690, OB04G13710,
OB04G13720, OB04G13880, OB04G13890, OB04G13920, OB04G13970, OB04G14230, OB04G14250, OB04G14280, OB04G14300, OB04G14330, OB04G14350, OB04G14400, OB04G14450, OB04G14470, OB04G14530, OB04G14540, OB04G14560, OB04G14610, OB04G14620, OB04G14630, OB04G14640, OB04G14720, OB04G14740, OB04G14820, OB04G14840,
OB04G14850, OB04G14900, OB04G14990, OB04G15000, OB04G15010, OB04G15130, OB04G15150, OB04G15230, OB04G15280, OB04G15330, OB04G15340, OB04G15420, OB04G15440, OB04G15450, OB04G15480, OB04G15520, OB04G15530, OB04G15550, OB04G15560, OB04G15850, OB04G15860, OB04G15910, OB04G15930, OB04G15940, OB04G15950,
OB04G15980, OB04G16030, OB04G16150, OB04G16190, OB04G16200, OB04G16210, OB04G16220, OB04G16270, OB04G16330, OB04G16360, OB04G16390, OB04G16410, OB04G16420, OB04G16540, OB04G16560, OB04G16570, OB04G16610, OB04G16640, OB04G16650, OB04G16670, OB04G16780, OB04G16790, OB04G16850, OB04G16940, OB04G16950,
OB04G16980, OB04G17080, OB04G17160, OB04G17170, OB04G17180, OB04G17210, OB04G17280, OB04G17290, OB04G17330, OB04G17360, OB04G17420, OB04G17520, OB04G17530, OB04G17580, OB04G17620, OB04G17690, OB04G17790, OB04G17800, OB04G17810, OB04G17830, OB04G17880, OB04G17900, OB04G17910, OB04G17920, OB04G17960,
OB04G18010, OB04G18120, OB04G18140, OB04G18180, OB04G18240, OB04G18350, OB04G18440, OB04G18460, OB04G18480, OB04G18490, OB04G18500, OB04G18580, OB04G18620, OB04G18630, OB04G18680, OB04G18750, OB04G18760, OB04G18820, OB04G18830, OB04G18920, OB04G18930, OB04G19060, OB04G19110, OB04G19150, OB04G19220,
OB04G19290, OB04G19300, OB04G19330, OB04G19370, OB04G19380, OB04G19500, OB04G19510, OB04G19670, OB04G19690, OB04G19750, OB04G19910, OB04G19920, OB04G19950, OB04G19970, OB04G20020, OB04G20030, OB04G20070, OB04G20080, OB04G20110, OB04G20140, OB04G20180, OB04G20200, OB04G20240, OB04G20250, OB04G20280,
OB04G20290, OB04G20410, OB04G20420, OB04G20490, OB04G20590, OB04G20630, OB04G20640, OB04G20650, OB04G20660, OB04G20670, OB04G20680, OB04G20810, OB04G20880, OB04G20900, OB04G20920, OB04G20930, OB04G20980, OB04G21030, OB04G21110, OB04G21120, OB04G21180, OB04G21270, OB04G21360, OB04G21370, OB04G21400,
OB04G21450, OB04G21630, OB04G21660, OB04G21670, OB04G21690, OB04G21800, OB04G21810, OB04G21900, OB04G22140, OB04G22150, OB04G22250, OB04G22350, OB04G22470, OB04G22490, OB04G22630, OB04G22650, OB04G22720, OB04G22810, OB04G22820, OB04G22830, OB04G22880, OB04G22920, OB04G23030, OB04G23060, OB04G23160,
OB04G23180, OB04G23210, OB04G23400, OB04G23410, OB04G23500, OB04G23560, OB04G23760, OB04G23890, OB04G23910, OB04G23920, OB04G23970, OB04G23980, OB04G24150, OB04G24170, OB04G24240, OB04G24520, OB04G24530, OB04G24580, OB04G24650, OB04G24760, OB04G24780, OB04G24800, OB04G24860, OB04G24890, OB04G24990,
OB04G25000, OB04G25010, OB04G25040, OB04G25100, OB04G25150, OB04G25370, OB04G25430, OB04G25440, OB04G25520, OB04G25670, OB04G25680, OB04G25740, OB04G25870, OB04G25990, OB04G26010, OB04G26130, OB04G26180, OB04G26340, OB04G26450, OB04G26530, OB04G26540, OB04G26610, OB04G26640, OB04G26650, OB04G26690,
OB04G26790, OB04G26870, OB04G26980, OB04G27060, OB04G27070, OB04G27120, OB04G27140, OB04G27210, OB04G27240, OB04G27290, OB04G27430, OB04G27460, OB04G27620, OB04G27650, OB04G27660, OB04G27740, OB04G27820, OB04G27850, OB04G27900, OB04G27980, OB04G28030, OB04G28060, OB04G28070, OB04G28210, OB04G28220,
OB04G28280, OB04G28320, OB04G28330, OB04G28370, OB04G28410, OB04G28580, OB04G28690, OB04G28800, OB04G28830, OB04G28940, OB04G28990, OB04G29140, OB04G29360, OB04G29610, OB04G29710, OB04G29750, OB04G29910, OB04G29950, OB04G29960, OB04G29980, OB04G30110, OB04G30120, OB04G30130, OB04G30160, OB04G30170,
OB04G30200, OB04G30270, OB04G30300, OB04G30450, OB04G30570, OB04G30620, OB04G30650, OB04G30710, OB04G30780, OB04G30800, OB04G30950, OB04G30960, OB04G30980, OB04G31080, OB04G31100, OB04G31140, OB04G31150, OB04G31200, OB04G31270, OB04G31290, OB04G31350, OB04G31370, OB04G31420, OB04G31630, OB04G31640,
OB04G31650, OB04G31760, OB04G31770, OB04G31820, OB04G31850, OB04G31870, OB04G31880, OB04G31930, OB04G31960, OB04G32000, OB04G32070, OB04G32170, OB04G32200, OB04G32210, OB04G32250, OB04G32320, OB04G32330, OB04G32350, OB04G32410, OB04G32520, OB04G32610, OB04G32820, OB04G32830, OB04G32840, OB04G32850,
OB04G32960, OB04G33020, OB04G33040, OB04G33050, OB04G33070, OB04G33150, OB04G33160, OB04G33170, OB04G33180, OB04G33200, OB04G33220, OB04G33230, OB04G33470, OB04G33530, OB04G33630, OB04G33650, OB04G33740, OB04G33770, OB04G33840, OB04G33850, OB04G33910, OB04G33950, OB04G34390, OB04G34410, OB04G34450,
OB04G34480, OB04G34500, OB04G34530, OB04G34590, OB04G34610, OB04G34620, OB04G34690, OB04G34750, OB04G34760, OB04G34790, OB04G34810, OB04G34850, OB04G34870, OB04G34890, OB04G35010, OB04G35090, OB04G35100, OB04G35130, OB04G35200, OB04G35230, OB04G35510, OB04G35530, OB04G35670, OB04G35720, OB04G35750,
OB04G35840, OB04G35890, OB04G35910, OB04G35970, OB04G36020, OB04G36050, OB04G36130, OB04G36280, OB04G36340, OB04G36350, OB04G36360, OB04G36480, OB04G36540, OB04G36550, OB04G36610, OB04G36670, OB04G36680, OB04G36690, OB04G36790, OB04G36810, OB04G36820, OB04G36830, OB04G36900, OB04G36930, OB04G36950,
OB04G36990, OB04G37000, OB04G37010, OB04G37020, OB04G37160, OB04G37180, OB04G37240, OB04G37300, OB04G37340, OB04G37350, OB04G37410, OB04G37490, OB04G37540, OB04G37710, OB04G37740, OB04G37750, OB04G37790, OB04G37810, OB04G37830, OB04G37850, OB04G37880, OB04G37890, OB05G10060, OB05G10090, OB05G10100,
OB05G10150, OB05G10310, OB05G10330, OB05G10380, OB05G10390, OB05G10410, OB05G10520, OB05G10640, OB05G10670, OB05G10710, OB05G10720, OB05G10730, OB05G10740, OB05G10750, OB05G10870, OB05G10880, OB05G10910, OB05G10920, OB05G10950, OB05G10970, OB05G11110, OB05G11170, OB05G11180, OB05G11190, OB05G11250,
OB05G11260, OB05G11280, OB05G11340, OB05G11420, OB05G11440, OB05G11460, OB05G11470, OB05G11520, OB05G11530, OB05G11570, OB05G11700, OB05G11740, OB05G11870, OB05G11900, OB05G11920, OB05G11930, OB05G12000, OB05G12010, OB05G12020, OB05G12030, OB05G12060, OB05G12140, OB05G12180, OB05G12300, OB05G12320,
OB05G12330, OB05G12340, OB05G12370, OB05G12380, OB05G12400, OB05G12430, OB05G12470, OB05G12510, OB05G12520, OB05G12530, OB05G12540, OB05G12550, OB05G12690, OB05G12830, OB05G12850, OB05G12860, OB05G12880, OB05G12930, OB05G12940, OB05G12950, OB05G12960, OB05G12980, OB05G13030, OB05G13060, OB05G13080,
OB05G13120, OB05G13130, OB05G13280, OB05G13330, OB05G13360, OB05G13410, OB05G13420, OB05G13480, OB05G13500, OB05G13720, OB05G13730, OB05G13820, OB05G13830, OB05G13900, OB05G13920, OB05G13980, OB05G14000, OB05G14050, OB05G14150, OB05G14200, OB05G14210, OB05G14270, OB05G14280, OB05G14300, OB05G14340,
OB05G14530, OB05G14540, OB05G14590, OB05G14600, OB05G14650, OB05G14670, OB05G14690, OB05G14710, OB05G14720, OB05G14780, OB05G14820, OB05G14870, OB05G14970, OB05G14980, OB05G15000, OB05G15020, OB05G15040, OB05G15050, OB05G15060, OB05G15090, OB05G15150, OB05G15160, OB05G15260, OB05G15270, OB05G15490,
OB05G15550, OB05G15670, OB05G15710, OB05G15720, OB05G15740, OB05G15830, OB05G15850, OB05G15870, OB05G15880, OB05G15890, OB05G16160, OB05G16200, OB05G16250, OB05G16260, OB05G16330, OB05G16360, OB05G16380, OB05G16410, OB05G16490, OB05G16500, OB05G16550, OB05G16560, OB05G16570, OB05G16610, OB05G16640,
OB05G16700, OB05G16720, OB05G16730, OB05G16760, OB05G16800, OB05G16820, OB05G16860, OB05G16890, OB05G16940, OB05G16950, OB05G16960, OB05G16970, OB05G17040, OB05G17060, OB05G17240, OB05G17320, OB05G17370, OB05G17460, OB05G17500, OB05G17520, OB05G17590, OB05G17670, OB05G17720, OB05G17850, OB05G17890,
OB05G17910, OB05G17930, OB05G17960, OB05G18020, OB05G18050, OB05G18120, OB05G18200, OB05G18210, OB05G18220, OB05G18230, OB05G18250, OB05G18360, OB05G18410, OB05G18450, OB05G18480, OB05G18550, OB05G18630, OB05G18640, OB05G18670, OB05G18700, OB05G18750, OB05G18810, OB05G18830, OB05G18840, OB05G18910,
OB05G19030, OB05G19050, OB05G19130, OB05G19190, OB05G19240, OB05G19280, OB05G19530, OB05G19770, OB05G19840, OB05G19910, OB05G19940, OB05G19950, OB05G20010, OB05G20020, OB05G20060, OB05G20170, OB05G20210, OB05G20230, OB05G20270, OB05G20300, OB05G20430, OB05G20490, OB05G20500, OB05G20540, OB05G20550,
OB05G20610, OB05G20640, OB05G20680, OB05G20740, OB05G20750, OB05G20770, OB05G20800, OB05G20810, OB05G20820, OB05G20850, OB05G21020, OB05G21060, OB05G21090, OB05G21150, OB05G21180, OB05G21200, OB05G21290, OB05G21320, OB05G21350, OB05G21360, OB05G21380, OB05G21500, OB05G21530, OB05G21570, OB05G21600,
OB05G21640, OB05G21690, OB05G21810, OB05G21820, OB05G21830, OB05G21840, OB05G21850, OB05G21920, OB05G22010, OB05G22120, OB05G22130, OB05G22140, OB05G22290, OB05G22300, OB05G22320, OB05G22400, OB05G22420, OB05G22560, OB05G22650, OB05G22690, OB05G22710, OB05G22760, OB05G22810, OB05G22860, OB05G23000,
OB05G23050, OB05G23080, OB05G23370, OB05G23380, OB05G23390, OB05G23410, OB05G23470, OB05G23510, OB05G23570, OB05G23600, OB05G23630, OB05G23710, OB05G23760, OB05G23810, OB05G23820, OB05G23840, OB05G23860, OB05G23930, OB05G23940, OB05G23950, OB05G23980, OB05G24000, OB05G24020, OB05G24070, OB05G24080,
OB05G24090, OB05G24180, OB05G24210, OB05G24230, OB05G24340, OB05G24350, OB05G24420, OB05G24470, OB05G24490, OB05G24520, OB05G24580, OB05G24630, OB05G24670, OB05G24800, OB05G24810, OB05G24820, OB05G24840, OB05G24880, OB05G24920, OB05G24930, OB05G24940, OB05G24970, OB05G25020, OB05G25080, OB05G25090,
OB05G25130, OB05G25150, OB05G25180, OB05G25190, OB05G25220, OB05G25270, OB05G25330, OB05G25410, OB05G25440, OB05G25510, OB05G25520, OB05G25620, OB05G25660, OB05G25680, OB05G25710, OB05G25720, OB05G25750, OB05G25770, OB05G25850, OB05G25890, OB05G25940, OB05G25980, OB05G26020, OB05G26030, OB05G26090,
OB05G26120, OB05G26130, OB05G26190, OB05G26210, OB05G26220, OB05G26250, OB05G26380, OB05G26410, OB05G26470, OB05G26820, OB05G26890, OB05G26960, OB05G26990, OB05G27020, OB05G27030, OB05G27110, OB05G27150, OB05G27310, OB05G27430, OB05G27460, OB05G27500, OB05G27530, OB05G27560, OB05G27780, OB05G27790,
OB05G27800, OB05G27840, OB05G27900, OB05G27910, OB05G27970, OB05G27980, OB05G28050, OB05G28090, OB05G28120, OB05G28180, OB05G28220, OB05G28240, OB05G28310, OB05G28340, OB05G28400, OB05G28420, OB05G28510, OB05G28550, OB05G28560, OB05G28660, OB05G28730, OB05G28790, OB05G28800, OB05G28810, OB05G28870,
OB05G28880, OB05G28970, OB05G29050, OB05G29110, OB05G29300, OB05G29380, OB05G29390, OB05G29400, OB05G29480, OB05G29540, OB05G29570, OB05G29720, OB05G29730, OB05G29810, OB05G29820, OB05G29920, OB05G30090, OB05G30130, OB05G30170, OB05G30210, OB05G30240, OB05G30260, OB05G30270, OB05G30330, OB05G30360,
OB05G30420, OB05G30440, OB05G30500, OB05G30510, OB05G30520, OB05G30570, OB05G30630, OB05G30680, OB05G30710, OB05G30780, OB05G30820, OB05G30900, OB05G30910, OB05G31000, OB05G31020, OB05G31030, OB05G31040, OB05G31050, OB05G31060, OB05G31070, OB05G31090, OB05G31100, OB05G31110, OB05G31130, OB05G31180,
OB05G31230, OB05G31240, OB05G31250, OB05G31270, OB05G31280, OB05G31310, OB05G31330, OB05G31340, OB05G31510, OB05G31520, OB05G31540, OB05G31580, OB05G31590, OB05G31680, OB05G31690, OB05G31700, OB05G31780, OB05G31890, OB05G31910, OB05G31980, OB05G31990, OB05G32030, OB05G32080, OB05G32090, OB05G32130,
OB05G32190, OB05G32230, OB05G32250, OB05G32350, OB05G32360, OB05G32380, OB05G32390, OB05G32460, OB05G32470, OB05G32490, OB05G32580, OB05G32610, OB05G32680, OB05G32730, OB05G32770, OB05G32800, OB05G32850, OB05G32860, OB05G32900, OB05G32920, OB05G32940, OB05G33040, OB05G33050, OB05G33110, OB05G33170,
OB05G33210, OB05G33250, OB05G33320, OB05G33350, OB05G33410, OB05G33420, OB05G33470, OB05G33480, OB05G33490, OB05G33550, OB05G33580, OB05G33670, OB05G33690, OB05G33700, OB05G33710, OB05G33730, OB05G33740, OB05G33750, OB05G33880, OB05G33920, OB05G33930, OB05G33950, OB05G34010, OB05G34020, OB05G34060,
OB05G34090, OB05G34110, OB05G34130, OB05G34160, OB05G34180, OB05G34190, OB05G34210, OB05G34240, OB05G34360, OB05G34420, OB05G34430, OB05G34440, OB05G34450, OB05G34610, OB05G34640, OB05G34670, OB05G34700, OB05G34770, OB05G34790, OB05G34810, OB05G34890, OB05G35050, OB05G35060, OB05G35190, OB05G35200,
OB05G35250, OB05G35260, OB05G35380, OB05G35420, OB05G35460, OB05G35470, OB05G35540, OB05G35660, OB05G35760, OB06G10030, OB06G10040, OB06G10070, OB06G10120, OB06G10130, OB06G10140, OB06G10180, OB06G10210, OB06G10270, OB06G10360, OB06G10370, OB06G10390, OB06G10400, OB06G10490, OB06G10510, OB06G10560,
OB06G10570, OB06G10580, OB06G10650, OB06G10690, OB06G10700, OB06G10750, OB06G10780, OB06G10790, OB06G10870, OB06G10910, OB06G10960, OB06G11060, OB06G11080, OB06G11130, OB06G11140, OB06G11260, OB06G11270, OB06G11290, OB06G11320, OB06G11330, OB06G11350, OB06G11370, OB06G11410, OB06G11430, OB06G11480,
OB06G11500, OB06G11530, OB06G11550, OB06G11560, OB06G11590, OB06G11620, OB06G11630, OB06G11660, OB06G11680, OB06G11700, OB06G11760, OB06G11770, OB06G11820, OB06G11860, OB06G11880, OB06G11980, OB06G12060, OB06G12120, OB06G12160, OB06G12210, OB06G12230, OB06G12280, OB06G12300, OB06G12310, OB06G12320,
OB06G12350, OB06G12380, OB06G12480, OB06G12530, OB06G12540, OB06G12550, OB06G12560, OB06G12570, OB06G12610, OB06G12620, OB06G12660, OB06G12700, OB06G12710, OB06G12740, OB06G12780, OB06G12850, OB06G12860, OB06G12910, OB06G12930, OB06G12950, OB06G12970, OB06G13030, OB06G13100, OB06G13110, OB06G13330,
OB06G13350, OB06G13360, OB06G13390, OB06G13430, OB06G13460, OB06G13510, OB06G13530, OB06G13540, OB06G13600, OB06G13710, OB06G13720, OB06G13760, OB06G13780, OB06G13790, OB06G13850, OB06G13880, OB06G13960, OB06G14040, OB06G14080, OB06G14100, OB06G14210, OB06G14310, OB06G14320, OB06G14330, OB06G14410,
OB06G14440, OB06G14500, OB06G14580, OB06G14620, OB06G14630, OB06G14680, OB06G14710, OB06G14750, OB06G14760, OB06G14800, OB06G14820, OB06G14870, OB06G14900, OB06G14950, OB06G14990, OB06G15060, OB06G15180, OB06G15190, OB06G15200, OB06G15250, OB06G15440, OB06G15470, OB06G15490, OB06G15500, OB06G15510,
OB06G15520, OB06G15540, OB06G15550, OB06G15560, OB06G15590, OB06G15650, OB06G15690, OB06G15720, OB06G15740, OB06G15780, OB06G15860, OB06G15940, OB06G15980, OB06G16060, OB06G16080, OB06G16100, OB06G16120, OB06G16190, OB06G16250, OB06G16260, OB06G16370, OB06G16400, OB06G16450, OB06G16530, OB06G16560,
OB06G16570, OB06G16580, OB06G16650, OB06G16670, OB06G16680, OB06G16710, OB06G16800, OB06G16840, OB06G16850, OB06G16860, OB06G17030, OB06G17170, OB06G17220, OB06G17240, OB06G17300, OB06G17340, OB06G17380, OB06G17440, OB06G17510, OB06G17590, OB06G17630, OB06G17640, OB06G17650, OB06G17670, OB06G17720,
OB06G17740, OB06G17760, OB06G17810, OB06G17890, OB06G17970, OB06G18120, OB06G18150, OB06G18160, OB06G18170, OB06G18230, OB06G18320, OB06G18350, OB06G18490, OB06G18540, OB06G18680, OB06G18720, OB06G18780, OB06G18800, OB06G18900, OB06G18910, OB06G18920, OB06G18970, OB06G19060, OB06G19090, OB06G19120,
OB06G19240, OB06G19260, OB06G19300, OB06G19330, OB06G19430, OB06G19540, OB06G19560, OB06G19600, OB06G19620, OB06G19660, OB06G19670, OB06G19690, OB06G19700, OB06G19800, OB06G19830, OB06G19870, OB06G19930, OB06G19970, OB06G19980, OB06G20010, OB06G20020, OB06G20040, OB06G20060, OB06G20110, OB06G20250,
OB06G20330, OB06G20440, OB06G20490, OB06G20560, OB06G20570, OB06G20590, OB06G20620, OB06G20640, OB06G20660, OB06G20670, OB06G20810, OB06G20820, OB06G20830, OB06G20860, OB06G20910, OB06G20920, OB06G21130, OB06G21160, OB06G21240, OB06G21250, OB06G21290, OB06G21300, OB06G21340, OB06G21430, OB06G21500,
OB06G21620, OB06G21680, OB06G21700, OB06G21820, OB06G22130, OB06G22230, OB06G22260, OB06G22350, OB06G22390, OB06G22570, OB06G22880, OB06G22950, OB06G22990, OB06G23000, OB06G23050, OB06G23070, OB06G23080, OB06G23110, OB06G23280, OB06G23300, OB06G23440, OB06G23610, OB06G23780, OB06G23870, OB06G24060,
OB06G24090, OB06G24140, OB06G24150, OB06G24210, OB06G24280, OB06G24300, OB06G24310, OB06G24340, OB06G24370, OB06G24550, OB06G24640, OB06G24660, OB06G24680, OB06G24690, OB06G24750, OB06G24870, OB06G24910, OB06G25020, OB06G25040, OB06G25120, OB06G25150, OB06G25160, OB06G25170, OB06G25180, OB06G25260,
OB06G25310, OB06G25330, OB06G25380, OB06G25450, OB06G25470, OB06G25500, OB06G25510, OB06G25520, OB06G25540, OB06G25680, OB06G25750, OB06G25820, OB06G25840, OB06G25930, OB06G25940, OB06G25970, OB06G26040, OB06G26050, OB06G26070, OB06G26080, OB06G26090, OB06G26150, OB06G26160, OB06G26180, OB06G26230,
OB06G26250, OB06G26380, OB06G26390, OB06G26500, OB06G26510, OB06G26530, OB06G26590, OB06G26680, OB06G26750, OB06G26910, OB06G27070, OB06G27080, OB06G27130, OB06G27190, OB06G27220, OB06G27290, OB06G27460, OB06G27490, OB06G27510, OB06G27540, OB06G27550, OB06G27600, OB06G27830, OB06G27850, OB06G27910,
OB06G27930, OB06G27950, OB06G28000, OB06G28010, OB06G28050, OB06G28140, OB06G28150, OB06G28180, OB06G28220, OB06G28330, OB06G28410, OB06G28450, OB06G28520, OB06G28530, OB06G28590, OB06G28690, OB06G28700, OB06G28720, OB06G28780, OB06G28840, OB06G28910, OB06G28930, OB06G28950, OB06G28960, OB06G28970,
OB06G29000, OB06G29010, OB06G29050, OB06G29070, OB06G29150, OB06G29160, OB06G29250, OB06G29260, OB06G29290, OB06G29400, OB06G29410, OB06G29430, OB06G29460, OB06G29470, OB06G29530, OB06G29680, OB06G29720, OB06G29750, OB06G29820, OB06G29840, OB06G29860, OB06G30000, OB06G30030, OB06G30050, OB06G30090,
OB06G30200, OB06G30210, OB06G30250, OB06G30450, OB06G30470, OB06G30520, OB06G30640, OB06G30650, OB06G30660, OB06G30680, OB06G30700, OB06G30900, OB06G31040, OB06G31070, OB06G31120, OB06G31240, OB06G31250, OB06G31290, OB06G31300, OB06G31320, OB06G31430, OB06G31570, OB06G31610, OB06G31630, OB06G31770,
OB06G31780, OB06G31830, OB06G31840, OB06G31880, OB06G31980, OB06G32000, OB06G32090, OB06G32110, OB06G32140, OB06G32170, OB06G32200, OB06G32230, OB06G32260, OB06G32280, OB06G32290, OB06G32350, OB06G32460, OB06G32500, OB06G32530, OB06G32550, OB06G32580, OB06G32600, OB06G32630, OB06G32720, OB06G33040,
OB06G33080, OB06G33090, OB06G33140, OB06G33150, OB06G33220, OB06G33260, OB06G33290, OB06G33300, OB06G33320, OB06G33390, OB06G33400, OB06G33580, OB06G33660, OB06G33710, OB06G33720, OB06G33760, OB06G33810, OB06G33850, OB06G33940, OB06G34120, OB06G34140, OB06G34150, OB06G34160, OB06G34230, OB06G34270,
OB06G34280, OB06G34290, OB06G34310, OB06G34320, OB06G34360, OB06G34420, OB06G34490, OB06G34500, OB06G34510, OB06G34540, OB06G34670, OB06G34710, OB06G34750, OB06G34800, OB06G34810, OB06G34830, OB06G34840, OB06G34860, OB06G34920, OB06G34950, OB06G34960, OB06G35200, OB06G35220, OB06G35230, OB06G35240,
OB06G35260, OB06G35320, OB06G35420, OB06G35430, OB06G35460, OB06G35490, OB06G35510, OB06G35520, OB06G35610, OB06G35630, OB06G35670, OB06G35690, OB06G35720, OB06G35790, OB06G35930, OB06G35980, OB06G35990, OB06G36110, OB07G10020, OB07G10050, OB07G10060, OB07G10070, OB07G10090, OB07G10110, OB07G10140,
OB07G10160, OB07G10170, OB07G10210, OB07G10260, OB07G10350, OB07G10380, OB07G10430, OB07G10480, OB07G10530, OB07G10540, OB07G10560, OB07G10580, OB07G10630, OB07G10640, OB07G10680, OB07G10690, OB07G10810, OB07G10820, OB07G10910, OB07G10920, OB07G10930, OB07G10950, OB07G10960, OB07G11150, OB07G11230,
OB07G11270, OB07G11360, OB07G11380, OB07G11430, OB07G11450, OB07G11460, OB07G11480, OB07G11550, OB07G11600, OB07G11710, OB07G11780, OB07G11790, OB07G11820, OB07G11830, OB07G11840, OB07G11880, OB07G11900, OB07G11930, OB07G11950, OB07G11960, OB07G12050, OB07G12120, OB07G12140, OB07G12160, OB07G12230,
OB07G12270, OB07G12290, OB07G12380, OB07G12440, OB07G12490, OB07G12500, OB07G12510, OB07G12550, OB07G12590, OB07G12600, OB07G12690, OB07G12700, OB07G12730, OB07G12740, OB07G12750, OB07G12840, OB07G12880, OB07G12890, OB07G12940, OB07G12950, OB07G12980, OB07G12990, OB07G13080, OB07G13110, OB07G13120,
OB07G13160, OB07G13230, OB07G13240, OB07G13280, OB07G13310, OB07G13370, OB07G13380, OB07G13460, OB07G13470, OB07G13500, OB07G13560, OB07G13590, OB07G13600, OB07G13620, OB07G13670, OB07G13700, OB07G13790, OB07G13820, OB07G13850, OB07G13920, OB07G13950, OB07G14010, OB07G14030, OB07G14080, OB07G14100,
OB07G14130, OB07G14210, OB07G14230, OB07G14260, OB07G14290, OB07G14310, OB07G14330, OB07G14350, OB07G14450, OB07G14540, OB07G14550, OB07G14600, OB07G14660, OB07G14670, OB07G14680, OB07G14720, OB07G14740, OB07G14750, OB07G14790, OB07G14810, OB07G14820, OB07G14840, OB07G14930, OB07G14940, OB07G14990,
OB07G15000, OB07G15010, OB07G15140, OB07G15150, OB07G15220, OB07G15230, OB07G15260, OB07G15280, OB07G15310, OB07G15340, OB07G15370, OB07G15380, OB07G15440, OB07G15450, OB07G15460, OB07G15470, OB07G15520, OB07G15540, OB07G15560, OB07G15670, OB07G15690, OB07G15710, OB07G15760, OB07G15800, OB07G15820,
OB07G15870, OB07G15900, OB07G15910, OB07G15980, OB07G16020, OB07G16040, OB07G16090, OB07G16130, OB07G16150, OB07G16160, OB07G16190, OB07G16210, OB07G16220, OB07G16230, OB07G16240, OB07G16260, OB07G16270, OB07G16280, OB07G16290, OB07G16310, OB07G16370, OB07G16400, OB07G16430, OB07G16510, OB07G16570,
OB07G16580, OB07G16590, OB07G16600, OB07G16610, OB07G16680, OB07G16730, OB07G16760, OB07G16790, OB07G16890, OB07G16940, OB07G16960, OB07G17020, OB07G17070, OB07G17160, OB07G17300, OB07G17310, OB07G17360, OB07G17390, OB07G17470, OB07G17480, OB07G17530, OB07G17540, OB07G17580, OB07G17660, OB07G17680

Regulon: OB07G15030 targets
